Oxidative phosphorylation in Aurantimonas manganoxydans SI85-9A1

Class: Energy metabolism. Proteins placed by automatic annotation (unreviewed entries).

Member: cytochrome-c oxidase (EC 7.1.1.9). Genes: SI859A1_03366 (Q1YF15), SI859A1_02800 (Q1YGM6), SI859A1_02076 (Q1YMX0), SI859A1_01756 (Q1YNS1)
  4 Fe(II)-[cytochrome c] + O2 + 8 H(+)(in) = 4 Fe(III)-[cytochrome c] + 2 H2O + 4 H(+)(out) [RHEA:11436]
Other members. Genes: SI859A1_01754 (Q1YNS3)
